MapMan bin: Protein modification > lipidation > glycophosphatidylinositol (GPI) anchor addition > GPI pre-assembly > N-acetylglucosaminyl-phosphatidylinositol de-N-acetylase (PIG-L)
Species: Solanum tuberosum
Database: MapMan bin assignment (PLAZA 5.0)
Identifier: 18.3.4.1.2
Parent bin: Protein modification > lipidation > glycophosphatidylinositol (GPI) anchor addition > GPI pre-assembly

Genes assigned to this bin (2):
- LOC102587734 (probable N-acetylglucosaminyl-phosphatidylinositol de-N-acetylase)
- LOC102587610 (probable N-acetylglucosaminyl-phosphatidylinositol de-N-acetylase)
